# Nutrient uptake > nitrogen assimilation > glutamate deamination

Organism: Chondrus crispus
Source: MapMan bin assignment (Mercator4 X4, Ensembl Plants 39)

Nutrient uptake > nitrogen assimilation > glutamate deamination > glutamate dehydrogenase (1):
- CHC_T00010235001 (Glutamate dehydrogenase)

Identifier: 25.1.6
Parent bin: Nutrient uptake > nitrogen assimilation
Child terms with annotated genes: Nutrient uptake > nitrogen assimilation > glutamate deamination > glutamate dehydrogenase (1)
